Phosphotransferase system (PTS) - Celerinatantimonas diazotrophica
KEGG pathway cdiz02060
Organism: Celerinatantimonas diazotrophica (Prokaryotes > Bacteria > other Gammaproteobacteria > Celerinatantimonas)
Derived from the reference map by orthology, which does not show that the pathway is active here.
Class: Environmental Information Processing > Membrane transport

[Interactions and regulation (reference wiring, genes placed by orthology)]
  ptsI activates ptsH by phosphorylation.
  ptsH activates crr, nagP, the complex of ptsG + crr, sacX, bglF_1 group (bglF_1, bglF_2, bglF_3, bglF_4), the complex of murP + crr, the complex of gmuC/licC_1/licC_2 + licB/celA + celD/chbA, mtlA, the complex of manZ + manY + manX and the complex of ulaA_1/ulaA_2 + ulaC_1/ulaC_2/ulaC_3 + CEDIAZO_02395 [ulaB]/CEDIAZO_02399 [ulaB]/CEDIAZO_02740 [ulaB] by phosphorylation.
  crr is linked to D-Glucose 6-phosphate (relation type not given).
  The complex of manZ + manY + manX is linked to D-Mannose 6-phosphate (relation type not given).
  nagP is linked to N-Acetyl-D-glucosamine 6-phosphate (relation type not given).
  The complex of ptsG + crr is linked to Maltose 6'-phosphate/D-Glucose 6-phosphate (relation type not given).
  bglF_1 group is linked to Arbutin 6-phosphate/Salicin 6-phosphate (relation type not given).
  sacX is linked to Sucrose 6-phosphate (relation type not given).
  crr is linked to Arbutin 6-phosphate/Salicin 6-phosphate/6-Phospho-beta-D-glucosyl-(1,4)-D-glucose (relation type not given).
  The complex of murP + crr is linked to N-Acetylmuramic acid 6-phosphate (relation type not given).
  crr is linked to alpha,alpha'-Trehalose 6-phosphate (relation type not given).
  mtlA is linked to D-Mannitol 1-phosphate (relation type not given).
  The complex of ulaA_1/ulaA_2 + ulaC_1/ulaC_2/ulaC_3 + CEDIAZO_02395 [ulaB]/CEDIAZO_02399 [ulaB]/CEDIAZO_02740 [ulaB] is linked to L-Ascorbate 6-phosphate (relation type not given).
  The complex of gmuC/licC_1/licC_2 + licB/celA + celD/chbA is linked to N,N'-Diacetylchitobiose 6'-phosphate/6-Phospho-beta-D-glucosyl-(1,4)-D-glucose (relation type not given).
  ptsI activates fruB/ptsH by phosphorylation.
  fruB/ptsH activates fruA_1 group (fruA_1, fruA_3, fruA_4, manP_1, manP_3, fruA_2, manP_2) by phosphorylation.
  D-Glucose is linked to crr (relation type not given).
  D-Mannose is linked to the complex of manZ + manY + manX (relation type not given).
  lacC is linked to beta-D-Fructose 1,6-bisphosphate (relation type not given).
  N-Acetyl-D-glucosamine is linked to nagP (relation type not given).
  Maltose/D-Glucose is linked to the complex of ptsG + crr (relation type not given).
  ptsP activates ptsO by phosphorylation.
  ptsO activates ptsN by phosphorylation.
  Sucrose is linked to sacX (relation type not given).
  Arbutin/Salicin is linked to bglF_1 group (relation type not given).
  Arbutin/Salicin/Cellobiose is linked to crr (relation type not given).
  Nitrogen is linked to ptsN (relation type not given).
  alpha,alpha-Trehalose is linked to crr (relation type not given).
  N-Acetylmuramate is linked to the complex of murP + crr (relation type not given).
  Mannitol is linked to mtlA (relation type not given).
  Ascorbate is linked to the complex of ulaA_1/ulaA_2 + ulaC_1/ulaC_2/ulaC_3 + CEDIAZO_02395 [ulaB]/CEDIAZO_02399 [ulaB]/CEDIAZO_02740 [ulaB] (relation type not given).
  Cellobiose/Chitobiose is linked to the complex of gmuC/licC_1/licC_2 + licB/celA + celD/chbA (relation type not given).

[Genes]
  ptsI (CEDIAZO_02669): Phosphoenolpyruvate-protein phosphotransferase [K08483; EC 2.7.3.9]
  ptsH (CEDIAZO_02668): Phosphocarrier protein HPr [K02784]
  crr (CEDIAZO_02670): PTS system glucose-specific EIIA component [K02777; EC 2.7.1.-]
  nagP (CEDIAZO_01741): PTS system N-acetylglucosamine-specific EIICB component [K02804; EC 2.7.1.193]
  ptsG (CEDIAZO_02796): PTS system glucose-specific EIICBA component [K02791; EC 2.7.1.199, 2.7.1.208]
  sacX (CEDIAZO_01966): Negative regulator of SacY activity [K02810; EC 2.7.1.211]
  bglF_1 (CEDIAZO_00383): PTS system beta-glucoside-specific EIIBCA component [K02757; EC 2.7.1.-]
  bglF_2 (CEDIAZO_00384): PTS system beta-glucoside-specific EIIBCA component [K02757; EC 2.7.1.-]
  bglF_3 (CEDIAZO_01594): PTS system beta-glucoside-specific EIIBCA component [K02757; EC 2.7.1.-]
  bglF_4 (CEDIAZO_03599): PTS system beta-glucoside-specific EIIBCA component [K02757; EC 2.7.1.-]
  murP (CEDIAZO_00478): PTS system N-acetylmuramic acid-specific EIIBC component [K11192; EC 2.7.1.192]
  mtlA (CEDIAZO_00167): PTS system mannitol-specific EIICBA component [K02800; EC 2.7.1.197]
  celD (CEDIAZO_00480): PTS system cellobiose-specific EIIA component [K02759; EC 2.7.1.196, 2.7.1.205]
  chbA (CEDIAZO_02842): PTS system N,N'-diacetylchitobiose-specific EIIA component [K02759; EC 2.7.1.196, 2.7.1.205]
  licB (CEDIAZO_00481): Lichenan-specific phosphotransferase enzyme IIB component [K02760; EC 2.7.1.196, 2.7.1.205]
  celA (CEDIAZO_02845): PTS system cellobiose-specific EIIB component [K02760; EC 2.7.1.196, 2.7.1.205]
  gmuC (CEDIAZO_00482): PTS system oligo-beta-mannoside-specific EIIC component [K02761]
  licC_1 (CEDIAZO_02844): Lichenan permease IIC component [K02761]
  licC_2 (CEDIAZO_02846): Lichenan permease IIC component [K02761]
  manX (CEDIAZO_03274): PTS system mannose-specific EIIAB component [K02794; EC 2.7.1.191]
  manY (CEDIAZO_03275): PTS system mannose-specific EIIC component [K02795]
  manZ (CEDIAZO_03276): PTS system mannose-specific EIID component [K02796]
  ulaC_1 (CEDIAZO_02391): Ascorbate-specific PTS system EIIA component [K02821; EC 2.7.1.194]
  ulaC_2 (CEDIAZO_02400): Ascorbate-specific PTS system EIIA component [K02821; EC 2.7.1.194]
  ulaC_3 (CEDIAZO_02741): Ascorbate-specific PTS system EIIA component [K02821; EC 2.7.1.194]
  CEDIAZO_02395: hypothetical protein [K02822; EC 2.7.1.194]
  CEDIAZO_02399: hypothetical protein [K02822; EC 2.7.1.194]
  CEDIAZO_02740: hypothetical protein [K02822; EC 2.7.1.194]
  ulaA_1 (CEDIAZO_02394): Ascorbate-specific PTS system EIIC component [K03475]
  ulaA_2 (CEDIAZO_02398): Ascorbate-specific PTS system EIIC component [K03475]
  fruB (CEDIAZO_03594): Multiphosphoryl transfer protein [K11183; EC 2.7.1.202]
  fruA_1 (CEDIAZO_00137): PTS system fructose-specific EIIB'BC component [K02770; EC 2.7.1.202]
  fruA_3 (CEDIAZO_02124): PTS system fructose-specific EIIB'BC component [K02770; EC 2.7.1.202]
  fruA_4 (CEDIAZO_03596): PTS system fructose-specific EIIB'BC component [K02770; EC 2.7.1.202]
  manP_1 (CEDIAZO_00138): PTS system mannose-specific EIIBCA component [K02769; EC 2.7.1.202]
  manP_3 (CEDIAZO_02123): PTS system mannose-specific EIIBCA component [K02769; EC 2.7.1.202]
  fruA_2 (CEDIAZO_00139): PTS system fructose-specific EIIABC component [K02768; EC 2.7.1.202]
  manP_2 (CEDIAZO_02122): PTS system mannose-specific EIIBCA component [K02768; EC 2.7.1.202]
  lacC (CEDIAZO_03595): Tagatose-6-phosphate kinase [K00882; EC 2.7.1.56]
  ptsP (CEDIAZO_00925): Phosphoenolpyruvate-dependent phosphotransferase system [K08484; EC 2.7.3.9]
  ptsO (CEDIAZO_00708): Phosphocarrier protein NPr [K08485]
  ptsN (CEDIAZO_00710): Nitrogen regulatory protein [K02806; EC 2.7.1.-]
